A KEGG organism pathway
Organism: Pseudothermotoga hypogea (Prokaryotes > Bacteria > Thermotogota > Pseudothermotoga)
Projected from a reference pathway through KEGG orthologs, so not all of it need apply to this organism.
Only part of this genome's gene assignments is listed here.

[Reactions]
- 1D-myo-Inositol 3-phosphate => myo-Inositol. 1D-myo-Inositol 3-phosphate + H2O <=> myo-Inositol + Orthophosphate (R01187, EC 3.1.3.25). Catalysed by myo-inositol-1(or 4)-monophosphatase: AJ81_02845, AJ81_04065.
- Inositol 1-phosphate => myo-Inositol. Inositol 1-phosphate + H2O <=> myo-Inositol + Orthophosphate (R01185, EC 3.1.3.25). Catalysed by myo-inositol-1(or 4)-monophosphatase: AJ81_02845, AJ81_04065.
- myo-Inositol <=> 2,4,6/3,5-Pentahydroxycyclohexanone. myo-Inositol + NAD+ <=> 2,4,6/3,5-Pentahydroxycyclohexanone + NADH + H+ (R01183, EC 1.1.1.18). Catalysed by myo-inositol 2-dehydrogenase / D-chiro-inositol 1-dehydrogenase: AJ81_08215.
- 5-Deoxy-D-glucuronate <=> 2-Deoxy-5-keto-D-gluconic acid (R08503, EC 5.3.1.30). Catalysed by 5-deoxy-glucuronate isomerase: AJ81_06300.
- Glycerone phosphate => D-Glyceraldehyde 3-phosphate. D-Glyceraldehyde 3-phosphate <=> Glycerone phosphate (R01015, EC 5.3.1.1). Catalysed by triosephosphate isomerase (TIM): tpiA (AJ81_02055).
- myo-Inositol 4-phosphate => myo-Inositol. myo-Inositol 4-phosphate + H2O <=> myo-Inositol + Orthophosphate (R01186, EC 3.1.3.25). Catalysed by myo-inositol-1(or 4)-monophosphatase: AJ81_02845, AJ81_04065.
- 1D-chiro-Inositol <=> 1-Keto-D-chiro-inositol. 1D-chiro-Inositol + NAD+ <=> 1-Keto-D-chiro-inositol + NADH + H+ (R09951, EC 1.1.1.369). Catalysed by myo-inositol 2-dehydrogenase / D-chiro-inositol 1-dehydrogenase: AJ81_08215.
- 1-Keto-D-chiro-inositol <=> 2,4,6/3,5-Pentahydroxycyclohexanone (R09952, EC 5.3.99.11). Catalysed by 2-keto-myo-inositol isomerase: AJ81_01115.

This pathway is Inositol phosphate metabolism - Pseudothermotoga hypogea.
KEGG pathway phy00562
Class: Metabolism > Carbohydrate metabolism
